# Novobiocin biosynthesis - Rhizobium indigoferae
KEGG pathway rif00401
Organism: Rhizobium indigoferae (Prokaryotes > Bacteria > Alphaproteobacteria > Rhizobium)
Projected from a reference pathway through KEGG orthologs, so not all of it need apply to this organism.
Only part of this genome's gene assignments is listed here.
Class: Metabolism > Biosynthesis of other secondary metabolites

## Reactions
L-Tyrosine <=> 3-(4-Hydroxyphenyl)pyruvate. L-Tyrosine + 2-Oxoglutarate <=> 3-(4-Hydroxyphenyl)pyruvate + L-Glutamate (R00734, EC 2.6.1.1, 2.6.1.9). Catalysed by aspartate aminotransferase: U5G49_003106, U5G49_007317; histidinol-phosphate aminotransferase: U5G49_001149, hisC (U5G49_003993).
Prephenate => 3-(4-Hydroxyphenyl)pyruvate. Prephenate + NAD+ <=> 3-(4-Hydroxyphenyl)pyruvate + CO2 + NADH + H+ (R01728, EC 1.3.1.12). Catalysed by cyclohexadieny/prephenate dehydrogenase: U5G49_003992.
